Protoporphyrin-IX biosynthesis in Arthrobacter woluwensis

Class: Porphyrin-containing compound metabolism. Proteins placed by automatic annotation (unreviewed entries).

Sub-pathway: 5-aminolevulinate from L-glutamyl-tRNA(Glu)
Step 1 of 2: glutamyl-tRNA reductase (EC 1.2.1.70). Genes: hemA (SAMN04489745_1407, A0A1H4MQS7)
  (S)-4-amino-5-oxopentanoate + tRNA(Glu) + NADP(+) = L-glutamyl-tRNA(Glu) + NADPH + H(+) [RHEA:12344]
Step 2 of 2: glutamate-1-semialdehyde 2,1-aminomutase (EC 5.4.3.8). Genes: hemL (SAMN04489745_1419, A0A1H4MQ36)
  (S)-4-amino-5-oxopentanoate = 5-aminolevulinate [RHEA:14265]

Sub-pathway: coproporphyrinogen-III from 5-aminolevulinate
Step 1 of 4: porphobilinogen synthase (EC 4.2.1.24). Genes: SAMN04489745_1414 (A0A1H4MRK1)
  2 5-aminolevulinate = porphobilinogen + 2 H2O + H(+) [RHEA:24064]
Step 3 of 4: uroporphyrinogen-III synthase (EC 4.2.1.75). Genes: SAMN04489745_1413 (A0A1H4MQJ7)
  hydroxymethylbilane = uroporphyrinogen III + H2O [RHEA:18965]
Step 4 of 4: uroporphyrinogen decarboxylase (EC 4.1.1.37). Genes: hemE (SAMN04489745_1408, A0A1H4MP29)
  uroporphyrinogen III + 4 H(+) = coproporphyrinogen III + 4 CO2 [RHEA:19865]
